L-valine biosynthesis in Saccharothrix ecbatanensis

Class: Amino-acid biosynthesis. Proteins placed by automatic annotation (unreviewed entries).

Sub-pathway: L-valine from pyruvate
Step 1 of 4: acetolactate synthase (EC 2.2.1.6). Genes: F4560_005215 (A0A7W9HNC4), F4560_005214 (A0A7W9HNU1)
  2 pyruvate + H(+) = (2S)-2-acetolactate + CO2 [RHEA:25249]
Step 2 of 4: ketol-acid reductoisomerase (NADP(+)) (EC 1.1.1.86); ketol-acid reductoisomerase [NAD(P)(+)] (EC 1.1.1.383). Genes: ilvC (F4560_005213, A0A7W9HNK8)
  (2R)-2,3-dihydroxy-3-methylbutanoate + NADP(+) = (2S)-2-acetolactate + NADPH + H(+) [RHEA:22068]
  (2R,3R)-2,3-dihydroxy-3-methylpentanoate + NADP(+) = (S)-2-ethyl-2-hydroxy-3-oxobutanoate + NADPH + H(+) [RHEA:13493]
Step 3 of 4: dihydroxy-acid dehydratase (EC 4.2.1.9). Genes: ilvD (F4560_005218, A0A7W9M2Y0)
  (2R)-2,3-dihydroxy-3-methylbutanoate = 3-methyl-2-oxobutanoate + H2O [RHEA:24809]
  (2R,3R)-2,3-dihydroxy-3-methylpentanoate = (S)-3-methyl-2-oxopentanoate + H2O [RHEA:27694]
Step 3 of 4: dihydroxy-acid dehydratase (EC 4.2.1.9). Genes: ilvD (F4560_002642, A0A7W9M0E6)
  (2R,3R)-2,3-dihydroxy-3-methylpentanoate = (S)-3-methyl-2-oxopentanoate + H2O [RHEA:27694]
  (2R)-2,3-dihydroxy-3-methylbutanoate = 3-methyl-2-oxobutanoate + H2O [RHEA:24809]
Step 4 of 4: branched-chain-amino-acid transaminase (EC 2.6.1.42). Genes: ilvE (F4560_002767, A0A7W9HIM7)
  L-leucine + 2-oxoglutarate = 4-methyl-2-oxopentanoate + L-glutamate [RHEA:18321]
  L-valine + 2-oxoglutarate = 3-methyl-2-oxobutanoate + L-glutamate [RHEA:24813]
  L-isoleucine + 2-oxoglutarate = (S)-3-methyl-2-oxopentanoate + L-glutamate [RHEA:24801]
Step 4 of 4: branched-chain-amino-acid transaminase (EC 2.6.1.42). Genes: F4560_008208 (A0A7W9HTX9)
  L-isoleucine + 2-oxoglutarate = (S)-3-methyl-2-oxopentanoate + L-glutamate [RHEA:24801]
  L-leucine + 2-oxoglutarate = 4-methyl-2-oxopentanoate + L-glutamate [RHEA:18321]
  L-valine + 2-oxoglutarate = 3-methyl-2-oxobutanoate + L-glutamate [RHEA:24813]
